EMBL GEMs Micromonospora siamensis DSM 45097: PHAs Metabolism
Organism: Micromonospora siamensis DSM 45097
6 reactions and 1 gene.
The model file names no subsystems; reactions are grouped by the subsystem or pathway that their identifiers have in BiGG, VMH, KEGG or MetaCyc, so a group may be only a fragment of its pathway.

reaction | equation | compartment | EC | gene rule | PMID
3 Hydroxyacyl ACPCoA Transacylase | (R)-3-Hydroxydodecanoyl-[acyl-carrier protein] + Coenzyme A ⇌ Acyl carrier protein + (R)-3-Hydroxydodecanoyl-CoA | cytosol | - | - | -
3 Hydroxyacyl ACPCoA Transacylase | (R)-3-Hydroxytetradecanoyl-[acyl-carrier protein] + Coenzyme A ⇌ Acyl carrier protein + (R)-3-hydroxytetradecanoyl-coa | cytosol | - | - | -
3 Hydroxyacyl ACPCoA Transacylase | (R)-3-Hydroxyoctanoyl-[acyl-carrier protein] + Coenzyme A ⇌ Acyl carrier protein + (R)-Hydroxyoctanoyl-CoA | cytosol | - | - | -
3R  3 Hydroxyacyl CoANADP oxidoreductase | 3-Oxooctanoyl-CoA + H+ + Nicotinamide adenine dinucleotide phosphate - reduced ⇌ Nicotinamide adenine dinucleotide phosphate + (R)-Hydroxyoctanoyl-CoA | cytosol | 1.1.1.36 | WP_088972977.1 | -
3R  3 Hydroxyacyl CoANADP oxidoreductase | 3-Oxotetradecanoyl-CoA + H+ + Nicotinamide adenine dinucleotide phosphate - reduced ⇌ Nicotinamide adenine dinucleotide phosphate + (R)-3-hydroxytetradecanoyl-coa | cytosol | 1.1.1.36 | WP_088972977.1 | -
R  Hydroxyacyl CoANADP oxidoreductase | 3-Oxododecanoyl-CoA + H+ + Nicotinamide adenine dinucleotide phosphate - reduced ⇌ Nicotinamide adenine dinucleotide phosphate + (R)-3-Hydroxydodecanoyl-CoA | cytosol | - | WP_088972977.1 | -